Fgf2
Organism: Rattus norvegicus (translated from human by orthology)
Evidence: text mining, prediction, high-throughput screens or automatic expansion of pathway diagrams; not curated as such by hand
Identifier: P13109
Protein name: Fibroblast growth factor 2

Text-mined or predicted regulation:
A0A0G2JSI8 induces transcription of Fgf2 [ExTRI, HTRIdb, RegNetwork, TRED, DoRothEA confidence D; PMID 11690559, 20610535]
Epas1 induces transcription of Fgf2 [ExTRI; PMID 17324924, 18625704]
Mbd1 induces transcription of Fgf2 [ExTRI; PMID 10187827, 18689796]
A0A8I5ZY95 induces transcription of Fgf2 [ExTRI, GEREDB, RegNetwork, TRED, DoRothEA confidence D; PMID 9372243]
A0A8I6A0M5 induces transcription of Fgf2 [ExTRI; PMID 8413199]
A0A8I6APH7 induces transcription of Fgf2 [ExTRI; PMID 19526458]
A6HI87 induces transcription of Fgf2 [GEREDB; PMID 17456765]
A6HID9 induces transcription of Fgf2 [GEREDB; PMID 20080567]
A6IUK8 induces transcription of Fgf2 [GEREDB; PMID 11704858]
A6J610 represses transcription of Fgf2 [ExTRI; PMID 10913304]
A6JX14 induces transcription of Fgf2 [ExTRI; PMID 9751116]
A6JXQ0 induces transcription of Fgf2 [ExTRI; PMID 15184502]
Atf4 (Cyclic AMP-dependent transcription factor ATF-4) induces transcription of Fgf2 [ExTRI; PMID 20306012]
Dbp (D site-binding protein) induces transcription of Fgf2 [ExTRI; PMID 19526458]
Dlx5 induces transcription of Fgf2 [ExTRI; PMID 23485603]
E2f4 regulates transcription of Fgf2 [HTRIdb, PAZAR, DoRothEA confidence D; PMID 17531812]
Egr2 (E3 SUMO-protein ligase EGR2) induces transcription of Fgf2 [ExTRI, GEREDB; PMID 9774344]
Esr1 induces transcription of Fgf2 [GEREDB, PAZAR, DoRothEA confidence D; PMID 14999240]
Ets2 induces transcription of Fgf2 [ExTRI; PMID 10849427]
Fosl1 (Fos-related antigen 1) induces transcription of Fgf2 [GEREDB; PMID 16148030]
Foxf1 induces transcription of Fgf2 [GEREDB; PMID 20233876]
Gata4 (Transcription factor GATA-4) induces transcription of Fgf2 [ExTRI; PMID 21108934]
Hhex induces transcription of Fgf2 [ExTRI; PMID 11551904]
Id1 (DNA-binding protein inhibitor ID-1) induces transcription of Fgf2 [ExTRI; PMID 19477940]
Id3 (DNA-binding protein inhibitor ID-3) induces transcription of Fgf2 [ExTRI; PMID 19477940]
Kmt2a induces transcription of Fgf2 [ExTRI; PMID 24089521]
Myrf induces transcription of Fgf2 [ExTRI; PMID 7565669]
Nr3c2 induces transcription of Fgf2 [ExTRI, GEREDB; PMID 12853419]
Olig1 (Oligodendrocyte transcription factor 1) induces transcription of Fgf2 [ExTRI; PMID 15536179]
Pax3 induces transcription of Fgf2 [ExTRI; PMID 10330138]
Rara induces transcription of Fgf2 [GEREDB; PMID 11230116]
Sall1 induces transcription of Fgf2 [ExTRI; PMID 19942929]
Sp3 induces transcription of Fgf2 [ExTRI; PMID 19339281]
Stat5b induces transcription of Fgf2 [GEREDB; PMID 16527988]
Transcription factors without a cited paper, each regulates transcription of Fgf2: A0A8I5ZMQ8, Hnf4a [PAZAR, DoRothEA confidence D]; Lef1 [ReMap, DoRothEA confidence D]